Organism: Arabis alpina
Source: PlantRegMap
Method: promoter scan with the factor's binding motif, no further support

Genes with the motif in their promoter (543):
AALP_AA1G019500, AALP_AA1G040300, AALP_AA1G054400, AALP_AA1G068100, AALP_AA1G074000, AALP_AA1G087800, AALP_AA1G104500, AALP_AA1G106200, AALP_AA1G106300, AALP_AA1G124200, AALP_AA1G137300, AALP_AA1G137600, AALP_AA1G143600, AALP_AA1G152800, AALP_AA1G154000, AALP_AA1G155400, AALP_AA1G155600, AALP_AA1G164400, AALP_AA1G166800, AALP_AA1G177400, AALP_AA1G181200, AALP_AA1G188400, AALP_AA1G190600, AALP_AA1G193300, AALP_AA1G198900,
AALP_AA1G211700, AALP_AA1G221000, AALP_AA1G221100, AALP_AA1G222800, AALP_AA1G227400, AALP_AA1G236300, AALP_AA1G244100, AALP_AA1G247600, AALP_AA1G260600, AALP_AA1G265600, AALP_AA1G266800, AALP_AA1G274100, AALP_AA1G276200, AALP_AA1G278600, AALP_AA1G282400, AALP_AA1G292600, AALP_AA1G312200, AALP_AA1G315700, AALP_AA1G331700, AALP_AA1G336400, AALP_AA2G016300, AALP_AA2G022400, AALP_AA2G022500, AALP_AA2G022900, AALP_AA2G023700,
AALP_AA2G025800, AALP_AA2G027500, AALP_AA2G030800, AALP_AA2G034900, AALP_AA2G035200, AALP_AA2G040800, AALP_AA2G046300, AALP_AA2G060000, AALP_AA2G061400, AALP_AA2G070900, AALP_AA2G071700, AALP_AA2G075800, AALP_AA2G080400, AALP_AA2G082400, AALP_AA2G084500, AALP_AA2G086700, AALP_AA2G091600, AALP_AA2G092500, AALP_AA2G096000, AALP_AA2G104200, AALP_AA2G111000, AALP_AA2G116800, AALP_AA2G117000, AALP_AA2G122900, AALP_AA2G129400,
AALP_AA2G130400, AALP_AA2G130800, AALP_AA2G140000, AALP_AA2G140500, AALP_AA2G148300, AALP_AA2G148600, AALP_AA2G149300, AALP_AA2G172600, AALP_AA2G179200, AALP_AA2G183800, AALP_AA2G183900, AALP_AA2G222600, AALP_AA2G233000, AALP_AA2G261300, AALP_AA3G002000, AALP_AA3G008300, AALP_AA3G009900, AALP_AA3G010000, AALP_AA3G017800, AALP_AA3G017900, AALP_AA3G019400, AALP_AA3G030700, AALP_AA3G056500, AALP_AA3G064600, AALP_AA3G071600,
AALP_AA3G072900, AALP_AA3G083500, AALP_AA3G085400, AALP_AA3G085900, AALP_AA3G089500, AALP_AA3G101800, AALP_AA3G109600, AALP_AA3G111300, AALP_AA3G111800, AALP_AA3G135200, AALP_AA3G145500, AALP_AA3G145900, AALP_AA3G154300, AALP_AA3G154500, AALP_AA3G158400, AALP_AA3G159000, AALP_AA3G171400, AALP_AA3G175600, AALP_AA3G180000, AALP_AA3G180700, AALP_AA3G185800, AALP_AA3G186200, AALP_AA3G201000, AALP_AA3G201100, AALP_AA3G202600,
AALP_AA3G202700, AALP_AA3G206300, AALP_AA3G206600, AALP_AA3G206700, AALP_AA3G209800, AALP_AA3G209900, AALP_AA3G247200, AALP_AA3G249500, AALP_AA3G250600, AALP_AA3G252400, AALP_AA3G252700, AALP_AA3G255000, AALP_AA3G257700, AALP_AA3G260900, AALP_AA3G261500, AALP_AA3G268800, AALP_AA3G269300, AALP_AA3G273800, AALP_AA3G277300, AALP_AA3G278100, AALP_AA3G278800, AALP_AA3G280600, AALP_AA3G285100, AALP_AA3G288900, AALP_AA3G289900,
AALP_AA3G298600, AALP_AA3G312700, AALP_AA3G314700, AALP_AA3G340600, AALP_AA3G341900, AALP_AA3G342100, AALP_AA3G351800, AALP_AA3G368200, AALP_AA3G376100, AALP_AA4G001500, AALP_AA4G013400, AALP_AA4G015500, AALP_AA4G015600, AALP_AA4G017600, AALP_AA4G017700, AALP_AA4G026400, AALP_AA4G032500, AALP_AA4G045800, AALP_AA4G049300, AALP_AA4G057700, AALP_AA4G060400, AALP_AA4G061300, AALP_AA4G062200, AALP_AA4G066100, AALP_AA4G070000,
AALP_AA4G078200, AALP_AA4G095500, AALP_AA4G106000, AALP_AA4G107700, AALP_AA4G111000, AALP_AA4G113700, AALP_AA4G113900, AALP_AA4G125300, AALP_AA4G128500, AALP_AA4G133800, AALP_AA4G136800, AALP_AA4G148400, AALP_AA4G152000, AALP_AA4G153500, AALP_AA4G164700, AALP_AA4G177700, AALP_AA4G180400, AALP_AA4G183700, AALP_AA4G187900, AALP_AA4G194800, AALP_AA4G197300, AALP_AA4G224500, AALP_AA4G238800, AALP_AA4G240000, AALP_AA4G242200,
AALP_AA4G242300, AALP_AA4G273200, AALP_AA4G273300, AALP_AA5G002500, AALP_AA5G008600, AALP_AA5G024300, AALP_AA5G027500, AALP_AA5G037300, AALP_AA5G046000, AALP_AA5G046500, AALP_AA5G083200, AALP_AA5G083500, AALP_AA5G087200, AALP_AA5G098000, AALP_AA5G100800, AALP_AA5G106500, AALP_AA5G110500, AALP_AA5G120500, AALP_AA5G128500, AALP_AA5G130400, AALP_AA5G139900, AALP_AA5G149600, AALP_AA5G154100, AALP_AA5G180000, AALP_AA5G183800,
AALP_AA5G184300, AALP_AA5G193700, AALP_AA5G217700, AALP_AA5G222400, AALP_AA5G239000, AALP_AA5G240400, AALP_AA5G253300, AALP_AA5G254800, AALP_AA5G257600, AALP_AA5G261300, AALP_AA5G263000, AALP_AA5G274000, AALP_AA5G289200, AALP_AA6G009300, AALP_AA6G009400, AALP_AA6G010000, AALP_AA6G018800, AALP_AA6G020600, AALP_AA6G023400, AALP_AA6G052900, AALP_AA6G073100, AALP_AA6G073200, AALP_AA6G089800, AALP_AA6G095000, AALP_AA6G099500,
AALP_AA6G102500, AALP_AA6G104900, AALP_AA6G106500, AALP_AA6G108000, AALP_AA6G117300, AALP_AA6G121600, AALP_AA6G122900, AALP_AA6G132300, AALP_AA6G146300, AALP_AA6G146900, AALP_AA6G149000, AALP_AA6G150800, AALP_AA6G166100, AALP_AA6G169100, AALP_AA6G180300, AALP_AA6G183500, AALP_AA6G195200, AALP_AA6G196200, AALP_AA6G200700, AALP_AA6G204700, AALP_AA6G206300, AALP_AA6G207300, AALP_AA6G213800, AALP_AA6G220100, AALP_AA6G235700,
AALP_AA6G238100, AALP_AA6G238600, AALP_AA6G239400, AALP_AA6G246800, AALP_AA6G251700, AALP_AA6G261600, AALP_AA6G263300, AALP_AA6G264000, AALP_AA6G275100, AALP_AA6G276100, AALP_AA6G278200, AALP_AA6G292700, AALP_AA6G298900, AALP_AA6G301300, AALP_AA6G304800, AALP_AA6G305400, AALP_AA6G320700, AALP_AA6G325100, AALP_AA6G326000, AALP_AA6G332800, AALP_AA6G336500, AALP_AA6G345300, AALP_AA6G349500, AALP_AA6G349600, AALP_AA6G351100,
AALP_AA7G012200, AALP_AA7G013600, AALP_AA7G015800, AALP_AA7G036000, AALP_AA7G039600, AALP_AA7G042000, AALP_AA7G051600, AALP_AA7G061300, AALP_AA7G070600, AALP_AA7G071600, AALP_AA7G078000, AALP_AA7G078600, AALP_AA7G082700, AALP_AA7G093000, AALP_AA7G094900, AALP_AA7G102100, AALP_AA7G106200, AALP_AA7G109500, AALP_AA7G112400, AALP_AA7G112500, AALP_AA7G114100, AALP_AA7G115100, AALP_AA7G120500, AALP_AA7G122200, AALP_AA7G124300,
AALP_AA7G128000, AALP_AA7G130700, AALP_AA7G134600, AALP_AA7G141500, AALP_AA7G142200, AALP_AA7G145100, AALP_AA7G145200, AALP_AA7G155300, AALP_AA7G156300, AALP_AA7G159100, AALP_AA7G170000, AALP_AA7G179900, AALP_AA7G184500, AALP_AA7G188100, AALP_AA7G219600, AALP_AA7G219700, AALP_AA7G221000, AALP_AA7G224300, AALP_AA7G233700, AALP_AA7G256500, AALP_AA7G268200, AALP_AA8G004000, AALP_AA8G011500, AALP_AA8G025400, AALP_AA8G027400,
AALP_AA8G029000, AALP_AA8G029300, AALP_AA8G040600, AALP_AA8G040700, AALP_AA8G041300, AALP_AA8G044200, AALP_AA8G047400, AALP_AA8G050700, AALP_AA8G055200, AALP_AA8G079400, AALP_AA8G088500, AALP_AA8G089700, AALP_AA8G092400, AALP_AA8G099100, AALP_AA8G099600, AALP_AA8G117600, AALP_AA8G121400, AALP_AA8G121500, AALP_AA8G121600, AALP_AA8G128600, AALP_AA8G129100, AALP_AA8G143200, AALP_AA8G152300, AALP_AA8G159400, AALP_AA8G159500,
AALP_AA8G165200, AALP_AA8G166000, AALP_AA8G167100, AALP_AA8G168500, AALP_AA8G171700, AALP_AA8G173200, AALP_AA8G178000, AALP_AA8G187500, AALP_AA8G191900, AALP_AA8G198800, AALP_AA8G206300, AALP_AA8G210100, AALP_AA8G213100, AALP_AA8G219300, AALP_AA8G221900, AALP_AA8G225200, AALP_AA8G234600, AALP_AA8G246500, AALP_AA8G247600, AALP_AA8G251500, AALP_AA8G254600, AALP_AA8G260600, AALP_AA8G266800, AALP_AA8G270800, AALP_AA8G275400,
AALP_AA8G284700, AALP_AA8G286200, AALP_AA8G292100, AALP_AA8G298000, AALP_AA8G298600, AALP_AA8G304500, AALP_AA8G305400, AALP_AA8G306100, AALP_AA8G307100, AALP_AA8G312200, AALP_AA8G312600, AALP_AA8G329400, AALP_AA8G329500, AALP_AA8G333700, AALP_AA8G336100, AALP_AA8G339200, AALP_AA8G341200, AALP_AA8G343900, AALP_AA8G345800, AALP_AA8G358300, AALP_AA8G358900, AALP_AA8G361200, AALP_AA8G368700, AALP_AA8G375800, AALP_AA8G382800,
AALP_AA8G385600, AALP_AA8G389300, AALP_AA8G398100, AALP_AA8G398800, AALP_AA8G409900, AALP_AA8G410700, AALP_AA8G414400, AALP_AA8G417500, AALP_AA8G421400, AALP_AA8G429200, AALP_AA8G435300, AALP_AA8G439600, AALP_AA8G447100, AALP_AA8G448700, AALP_AA8G451300, AALP_AA8G455000, AALP_AA8G465100, AALP_AA8G470400, AALP_AA8G473400, AALP_AA8G484700, AALP_AA8G491300, AALP_AA8G494300, AALP_AA8G495000, AALP_AA8G495100, AALP_AA8G496800,
AALP_AA8G497000, AALP_AA8G502100, AALP_AA8G502400, AALP_AA8G509700, AALP_AA8G510300, AALP_AA8G511300, AALP_AAs39015U000100, AALP_AAs39512U000100, AALP_AAs40315U000100, AALP_AAs40874U000300, AALP_AAs41118U000100, AALP_AAs41221U000100, AALP_AAs41246U000300, AALP_AAs42246U000100, AALP_AAs42393U000200, AALP_AAs42556U001000, AALP_AAs42659U000100, AALP_AAs43532U000200, AALP_AAs43932U000200, AALP_AAs45459U000100, AALP_AAs45548U000100, AALP_AAs45807U000100, AALP_AAs46508U000100, AALP_AAs46524U000300, AALP_AAs46578U000100,
AALP_AAs46602U000100, AALP_AAs46979U000100, AALP_AAs47289U000700, AALP_AAs47884U000100, AALP_AAs48021U000700, AALP_AAs48356U000300, AALP_AAs49101U000200, AALP_AAs50029U000300, AALP_AAs50068U000100, AALP_AAs50665U000900, AALP_AAs50735U001000, AALP_AAs50814U000200, AALP_AAs50902U000900, AALP_AAs51623U000100, AALP_AAs51680U000100, AALP_AAs51720U000700, AALP_AAs51800U000100, AALP_AAs51800U000200, AALP_AAs51800U000500, AALP_AAs52007U000500, AALP_AAs52028U000100, AALP_AAs52865U000100, AALP_AAs53426U000100, AALP_AAs53541U000100, AALP_AAs53681U000100,
AALP_AAs53917U000100, AALP_AAs54352U000100, AALP_AAs54448U000100, AALP_AAs54686U000100, AALP_AAs55026U000600, AALP_AAs55754U000100, AALP_AAs57597U000100, AALP_AAs57907U000200, AALP_AAs58574U000700, AALP_AAs59358U000100, AALP_AAs59600U000200, AALP_AAs59809U000100, AALP_AAs60104U000200, AALP_AAs60289U000100, AALP_AAs61463U000100, AALP_AAs62032U000100, AALP_AAs62920U000800, AALP_AAs63571U000100, AALP_AAs63571U000300, AALP_AAs64727U000100, AALP_AAs64980U000100, AALP_AAs65069U000100, AALP_AAs65278U000300, AALP_AAs65278U000400, AALP_AAs66918U001000,
AALP_AAs67244U000100, AALP_AAs68437U000300, AALP_AAs68745U000300, AALP_AAs69197U000100, AALP_AAs70636U001100, AALP_AAs70657U000200, AALP_AAs71412U000100, AALP_AAs71535U000200, AALP_AAs71812U000100, AALP_AAs72716U000200, AALP_AAs72841U000200, AALP_AAs72868U000100, AALP_AAs73675U000500, AALP_AAs73682U000100, AALP_AAs73871U000100, AALP_AAs74222U000100, AALP_AAs74380U000100, AALP_AAs74414U000100

Regulon: AALP_AA4G134500 targets
